Organism: Hanseniaspora valbyensis NRRL Y-1626. Proteins placed by automatic annotation (unreviewed entries).

Sub-pathway: glycerone phosphate from glycerol (oxidative route)
Step 2 of 2: glycerone kinase (EC 2.7.1.29); triokinase (EC 2.7.1.28). Genes: HANVADRAFT_53293 (A0A1B7TBY5)
  dihydroxyacetone + ATP = dihydroxyacetone phosphate + ADP + H(+) [RHEA:15773]
  D-glyceraldehyde + ATP = D-glyceraldehyde 3-phosphate + ADP + H(+) [RHEA:13941]

Pathway: glycerol fermentation (polyol metabolism) in Hanseniaspora valbyensis NRRL Y-1626.
